Porphyrin and chlorophyll metabolism in Paenibacillus ottowii
Subsystem of 2315729.3 (emmamglass/ProbioticsAndWomensHealth), a genome-scale metabolic model of Paenibacillus ottowii. It holds 45 reactions and 57 genes.
The model file names no subsystems; reactions are grouped by the subsystem or pathway that their identifiers have in BiGG, VMH, KEGG or MetaCyc, so a group may be only a fragment of its pathway.
Gene identifiers with a prefix, such as ppq:PPSQR21_017610, appear to be sequence matches in KEGG and can belong to other species.

reaction | equation | compartment | EC | gene rule | PMID
rxn35415_c: RXN-10642 | UroporphyrinogenI + 4 H+ → CoproporphyrinogenI + 4 CO2 | cytosol | 4.1.1.37 | ppq:PPSQR21_017610 | -
rxn03492_c: precorrin-6Y:NADP+ oxidoreductase | Precorrin 6B + NADP ⇌ Precorrin 6A + NADPH + H+ | cytosol | 1.3.1.54 | ppm:PPSC2_23685 | -
rxn03534_c: Precorrin 5 <=> Precorrin 6X | Precorrin 5 + H2O + S-Adenosyl-L-methionine ⇌ S-Adenosyl-homocysteine + Acetate + 2 H+ + Precorrin 6A | cytosol | 2.1.1.152 | mbry:B1812_16085 | -
rxn07587_c: S-Adenosyl-L-Methionine:Cobalt-Precorrin-5B (C1)-Methyltransferase | S-Adenosyl-L-methionine + Cobalt-precorrin 5B ⇌ S-Adenosyl-homocysteine + H+ + Cobalt-precorrin 6 | cytosol | 2.1.1.195 | fpr:FP2_02770 or pth:PTH_0951 or ppo:PPM_4705 or fpa:FPR_29210 or fpra:CG447_11805 | -
rxn03513_c: S-Adenosyl-L-methionine:precorrin-3B C17-methyltransferase | Precorrin 3B + S-Adenosyl-L-methionine ⇌ Precorrin 4 + S-Adenosyl-homocysteine + 2 H+ | cytosol | 2.1.1.131 | dug:HH213_09940 or fgo:C4N16_00305 | -
rxn04047_c: precorrin-3B C17-methyltransferase | Cobalt-precorrin 3 + S-Adenosyl-L-methionine ⇌ Cobalt-precorrin 4 + S-Adenosyl-homocysteine + H+ | cytosol | 2.1.1.131 | dug:HH213_09940 or fgo:C4N16_00305 | -
rxn35413_c: Uroporphyrinogen Methyltransferase | 2 S-Adenosyl-L-methionine + UroporphyrinogenIII ⇌ Precorrin 2 + 2 S-Adenosyl-homocysteine + H+ | cytosol | 2.1.1.107 | ppm:PPSC2_19460 | -
rxn03514_c: S-adenosyl-L-methionine:precorrin-4 C11 methyltransferase | S-Adenosyl-L-methionine + Precorrin 4 ⇌ Precorrin 5 + S-Adenosyl-homocysteine + H+ | cytosol | 2.1.1.133 | ppm:PPSC2_23660 | -
rxn30072_c: Precorrin-4 C11-Methyltransferase | S-Adenosyl-L-methionine + Cobalt-precorrin 4 ⇌ Cobalt-precorrin 5 + S-Adenosyl-homocysteine | cytosol | 2.1.1.133 | ppm:PPSC2_23660 | -
rxn03491_c: S-Adenosyl-L-Methionine:1-Precorrin-6Y C5,15-Methyltransferase (C-12-Decarboxylating) | Precorrin 6B + 2 S-Adenosyl-L-methionine ⇌ Precorrin 8 + CO2 + 2 S-Adenosyl-homocysteine + 2 H+ | cytosol | 2.1.1.132 | ppm:PPSC2_23670 | -
rxn02775_c: S-Adenosyl-L-methionine:precorrin-4 C20-methyltransferase | S-Adenosyl-L-methionine + Precorrin 2 ⇌ Precorrin 3A + S-Adenosyl-homocysteine + H+ | cytosol | 2.1.1.130 | ppm:PPSC2_23665 | -
rxn14270_c: S-adenosyl-L-methionine:cobalt-factor-II C20-methyltransferase | S-Adenosyl-L-methionine + Cobalt-precorrin 2 ⇌ Cobalt-factor III + S-Adenosyl-homocysteine + H+ | cytosol | 2.1.1.151 | ppm:PPSC2_23665 | -
rxn03512_c: Precorrin 8X 11,12-methylmutase | Precorrin 8 + 3 H+ ⇌ Hydrogenobyrinate | cytosol | 5.4.1.2, 5.4.99.61 | dsl:Dacsa_0662 or riv:Riv7116_3406 or oac:Oscil6304_2048 or ppm:PPSC2_23680 | -
rxn06887_c: rxn06887 | 2 H2O + 2 ATP + 2 L-Glutamine + Hydrogenobyrinate ⇌ Hydrogenobyrinate diamide + 2 ADP + 2 Phosphate + 2 L-Glutamate + 2 H+ | cytosol | 6.3.5.9 | ppoy:RE92_13610 | -
rxn06979_c: Cobyrinate:L-Glutamine Amido-Ligase (Adp-Forming) | 2 H2O + 2 ATP + 2 L-Glutamine + Cobyrinate ⇌ Cob(II)yrinate diamide + 2 ADP + 2 Phosphate + 2 L-Glutamate + 2 H+ | cytosol | 6.3.5.11 | ppoy:RE92_13610 | -
rxn03540_c: adenosylcobyric acid synthase (glutamine-hydrolysing) | 4 H2O + 4 ATP + 4 L-Glutamine + Adenosyl cobyrinate diamide ⇌ Adenosylcobyric acid + 4 ADP + 4 Phosphate + 4 L-Glutamate + 4 H+ | cytosol | 6.3.5.10 | ppm:PPSC2_06665 | -
rxn24142_c: Adenosylcobinamide-Phosphate Synthase | (R)-1-Aminopropan-2-yl phosphate + Adenosylcobyric acid + ATP ⇌ Adenosyl cobinamide phosphate + ADP + Phosphate + H+ | cytosol | 6.3.1.10 | ppm:PPSC2_06625 | -
rxn04413_c: rxn04413 | GTP + Adenosyl cobinamide ⇌ GDP + H+ + Adenosyl cobinamide phosphate | cytosol | 2.7.1.156 | ppm:PPSC2_06655 | -
rxn03537_c: Adenosyl cobinamide phosphate guanyltransferase | GTP + Adenosyl cobinamide phosphate ⇌ Adenosylcobinamide-GDP + PPi | cytosol | 2.7.7.62 | ppm:PPSC2_06655 | -
rxn19322_c: Cobs | alpha-Ribazole + Adenosylcobinamide-GDP ⇌ Calomide + H+ + GMP | cytosol | 2.7.8.26 | ppoy:RE92_05225 | -
rxn08194_c: Atp:Cob(I)Alamin Co-Beta-Adenosyltransferase | Cbl + ATP ⇌ Calomide + Triphosphate | cytosol | 2.5.1.17 | ppm:PPSC2_07205 | -
rxn05029_c: ATP:cobinamide Cobeta-adenosyltransferase | Cobinamide + ATP ⇌ Triphosphate + Adenosyl cobinamide | cytosol | 2.5.1.17 | ppm:PPSC2_07205 | -
rxn03535_c: ATP:cob(I)yrinic acid-a,c-diamide Cobeta-adenosyltransferase | Cob(I)yrinate diamide + ATP ⇌ Adenosyl cobyrinate diamide + Triphosphate | cytosol | 2.5.1.17 | ppm:PPSC2_07205 | -
rxn05054_c: adenosylcobyric acid:(R)-1-aminopropan-2-ol ligase (ADP-forming) | 1-Aminopropan-2-ol + ATP + Adenosylcobyric acid ⇌ Adenosyl cobinamide + ADP + Phosphate + H+ | cytosol | 6.3.1.10 | ppm:PPSC2_06625 | -
rxn03536_c: Adenosyl cobinamide kinase | Adenosyl cobinamide + ATP ⇌ Adenosyl cobinamide phosphate + ADP + H+ | cytosol | 2.7.1.156 | ppm:PPSC2_06655 | -
rxn30256_c: Cobalt-Precorrin5A Hydrolase | H2O + Cobalt-precorrin 5 ⇌ H+ + Acetaldehyde + Cobalt-precorrin 5B | cytosol | 3.7.1.12 | ppm:PPSC2_23655 | -
rxn02774_c: S-Adenosyl-L-methionine:uroporphyrin-III C-methyltransferase | NAD + Precorrin 2 ⇌ NADH + 2 H+ + Sirohydrochlorin | cytosol | 1.3.1.76 | ppy:PPE_03680 | -
rxn37661_c: Anaerobic Cobalt Chelatase | Co2+ + Sirohydrochlorin ⇌ Cobalt-precorrin 2 + 2 H+ | cytosol | 4.99.1.3 | kal:KALB_1452 or ppoy:RE92_13570 or lgo:JCM16774_2166 or bon:A361_15065 or pkb:B4V02_21005 | -
rxn28987_c: Sirohydrochlorin Ferrochelatase | Sirohydrochlorin + Fe2+ ⇌ Siroheme + 2 H+ | cytosol | 4.99.1.4 | ppy:PPE_03680 | -
rxn04050_c: precorrin-6A reductase | NADPH + 2 H+ + Cobalt-precorrin 6 ⇌ Cobalt-precorrin 6B + NADP | cytosol | 1.3.1.54 | ppm:PPSC2_23685 | -
rxn31826_c: Ferroxidase, Iron Ii:Oxygen Oxidoreductase | 4 Fe2+ + O2 + 4 H+ ⇌ 4 fe3 + 2 H2O | cytosol | 1.16.3.1 | tep:TepRe1_0133 or plh:VT85_11230 or bww:bwei_3181 | -
rxn38136_c: (S)-4-Amino-5-oxopentanoate 4,5-aminomutase | L-Glutamate1-semialdehyde ⇌ 5-Aminolevulinate | cytosol | 5.4.3.8 | ppm:PPSC2_04075 or ppq:PPSQR21_039190 or snr:SNOUR_37845 | -
rxn28081_c: 5-Aminolevulinate hydro-lyase(adding 5-aminolevulinate and | 2 5-Aminolevulinate → Porphobilinogen + 2 H2O + H+ | cytosol | 4.2.1.24 | ppm:PPSC2_19455 | -
rxn30743_c: (4-[2-carboxyethyl]-3-[carboxymethyl]pyrrol-2-yl)methyltransferase (hydrolysing) | H2O + 4 Porphobilinogen → 4 NH3 + Hydroxymethylbilane | cytosol | 2.5.1.61, 4.3.1.8 | ppeo:ABE82_19415 | -
rxn31104_c: Hydroxymethylbilane hydro-lyase(cyclizing) | Hydroxymethylbilane ⇌ H2O + UroporphyrinogenIII | cytosol | 4.2.1.75 | ppm:PPSC2_19460 or ppm:PPSC2_23710 or ial:IALB_0540 | -
rxn27432_c: Uroporphyrinogen Iii Decarboxylase | UroporphyrinogenIII + 4 H+ → CoproporphyrinogenIII + 4 CO2 | cytosol | 4.1.1.37 | ppq:PPSQR21_017610 | -
rxn32318_c: Coproporphyrinogen-Iii:S-Adenosyl-L-Methionine Oxidoreductase(Decarboxylating) | 2 S-Adenosyl-L-methionine + CoproporphyrinogenIII ⇌ 2 5'-Deoxyadenosine + 2 CO2 + 2 L-Methionine + ProtoporphyrinogenIX | cytosol | 1.3.98.3, 1.3.99.22 | csr:Cspa_c34350 or grl:LPB144_08830 or ppoy:RE92_22645 or brw:GOP56_23120 | -
rxn31241_c: Protoporphyrinogen Oxidase (Ppox) | 2 ProtoporphyrinogenIX + 3 O2 ⇌ 2 Protoporphyrin + 6 H2O | cytosol | 1.3.3.4 | ppq:PPSQR21_017630 or ppoy:RE92_19170 | -
rxn38539_c: Magnesium-protoporphyrin IX chelatase | Mg + H2O + ATP + Protoporphyrin ⇌ Mg-protoporphyrin IX + ADP + Phosphate + 3 H+ | cytosol | 6.6.1.1 | mka:MK0192 or rde:RD1_0122 | -
rxn30378_c: FCLT | Protoporphyrin + Fe2+ ⇌ Heme + 2 H+ | cytosol | 4.99.1.1 | aji:C0Z10_02090 or ppq:PPSQR21_017620 | -
rxn38143_c: Heme O Biosynthesis | H2O + Heme + Farnesyldiphosphate ⇌ hemeO + PPi + H+ | cytosol | 2.5.1.- | ppq:PPSQR21_041640 | -
rxn04052_c: precorrin-8X methylmutase | Cobalt-precorrin 8 ⇌ Cobyrinate + H+ | cytosol | 5.4.1.2, 5.4.99.60 | dsl:Dacsa_0662 or riv:Riv7116_3406 or oac:Oscil6304_2048 or ppm:PPSC2_23680 | -
rxn38087_c: CobT | Dimethylbenzimidazole + Nicotinate ribonucleotide ⇌ H+ + Niacin + alpha-Ribazole 5'-phosphate | cytosol | 2.4.2.21 | bpsa:BBU_1201 or ppq:PPSQR21_013590 | -
rxn03150_c: alpha-ribazole 5-phosphate phosphatase | alpha-Ribazole 5'-phosphate + H2O → alpha-Ribazole + Phosphate | cytosol | 3.1.3.73 | ppoy:RE92_05255 or thep:DYI95_010310 | -
rxn04385_c: L-threonine-O-3-phosphate carboxy-lyase | L-Threonine phosphate + H+ → CO2 + (R)-1-Aminopropan-2-yl phosphate | cytosol | 4.1.1.81 | ppq:PPSQR21_013530 | -